One subsystem of AGORA2 Bacillus amyloliquefaciens subsp amyloliquefaciens DC 12, a genome-scale metabolic model of Bacillus amyloliquefaciens subsp amyloliquefaciens DC 12, version 2.01: 5 reactions and 4 genes.

1. salicylate,NADH:oxygen oxidoreductase, EC 1.14.13.1
   4-Hydroxymethylsalicylate + 2 H+ + NADH + O2 -> 4-Hydroxymethylcatechol + CO2 + H2O + NAD+  (cytosol)
   Genes: g.207940.CDS.3561

2. salicylate,NADH:oxygen oxidoreductase, EC 1.14.13.1
   2 H+ + m-Cresotic acid + NADH + O2 -> 4-Methylcatechol + CO2 + H2O + NAD+  (cytosol)
   Genes: g.207940.CDS.3561

3. Spore photoproduct lyase (EC 4.1.99.-)
   2-Methylnaphthalene + Fumarate -> Naphthyl-2-methyl-succinic acid  (cytosol)
   Genes: g.207940.CDS.767

4. Acetyl-CoA:acetoacetyl-CoA transferase, alpha subunit (EC 2.8.3.8), EC 2.8.3.-
   Naphthyl-2-methyl-succinic acid + Succinyl-CoA <-> Naphthyl-2-methyl-succinyl-CoA + Succinate  (cytosol)
   Genes: g.207940.CDS.1645 and g.207940.CDS.1000

5. salicylate,NADH:oxygen oxidoreductase, EC 1.14.13.1
   3-Methylsalicylate + 2 H+ + NADH + O2 -> 3-Methylcatechol + CO2 + H2O + NAD+  (cytosol)
   Genes: g.207940.CDS.3561

Subsystem: Naphthalene degradation